XMP biosynthesis via salvage pathway in Xenorhabdus thuongxuanensis

Class: Purine metabolism. Proteins placed by automatic annotation (unreviewed entries).

Sub-pathway: XMP from xanthine
Step 1 of 1: xanthine phosphoribosyltransferase (EC 2.4.2.22); hypoxanthine phosphoribosyltransferase (EC 2.4.2.8). Genes: gpt (Xentx_02073, A0A1Q5U235)
  XMP + diphosphate = xanthine + 5-phospho-alpha-D-ribose 1-diphosphate [RHEA:10800]
  GMP + diphosphate = guanine + 5-phospho-alpha-D-ribose 1-diphosphate [RHEA:25424]
  IMP + diphosphate = hypoxanthine + 5-phospho-alpha-D-ribose 1-diphosphate [RHEA:17973]
